ammonium transport

Organism: Citrullus lanatus subsp. vulgaris cv. Charleston Gray
Source: WatermelonCyc enzyme list, placed on PMN pathways by enzyme name (computationally predicted pathway/genome database)

Reaction steps:
1. ammonium [out] => ammonium [in] (RXN-9615)
   enzyme: ammonium transporter, encoded by CLCG01G020650, CLCG08G013070

Genes (2): CLCG01G020650, CLCG08G013070

Identifier: PWY-5986
Pathway class: Nitrogen Compound Metabolism; Transport
Evidence in the reference record: experimental
References: PMID 17026539

Summary (from the reference record of this pathway):
Ammonium transport is necessary to transport ammonium from the soil into the root plasma. They play a role in making available ammonium for several metabolic processes, like the conversion of glycine to serine in the photorespiratory nitrogen cycle, deamination of pheylalanine, and degradation of amino acids. The protonated form of ammonium is the one that is available from the soil. It is common in the cytosol, mitochondria, vacoules and in the phloem and xylem of plants. Physiological studies have shown that there are two types of ammonium transporters, HAT and LAT i.e high and low affinity transporters in plants [PMID 1261225]. The expression of these transporters in shoots and roots indicate that they could be involved in intracellular transport within the plant in addition to transporting ammonium from the soil across the root plasma membrane [PMID 14701935]. These are transmembrane proteins belonging to ammonium transporter/methylamine permease/rhesus (AMT/MEP/Rh) protein family, present in all organisms [PMID 17026539].
